A KEGG organism pathway
Organism: Segatella hominis (Prokaryotes > Bacteria > Bacteroidota > Segatella)
The steps and any description are KEGG's general ones. This genome's genes are matched to them by orthology.
Only part of this genome's gene assignments is listed here.

Reactions
Selenate => Adenylyl selenate. ATP + Selenate <=> Diphosphate + Adenylyl selenate (R04929, EC 2.7.7.4). Catalysed by sulfate adenylyltransferase subunit 2: cysD (KUA50_003620).
L-Selenocystathionine => Selenohomocysteine. L-Selenocystathionine + H2O <=> Selenohomocysteine + Ammonia + Pyruvate (R04941, EC 4.4.1.13). Catalysed by cysteine-S-conjugate beta-lyase: KUA50_005690, KUA50_014220.
Selenohomocysteine => L-Selenomethionine. Selenohomocysteine + 5-Methyltetrahydropteroyltri-L-glutamate <=> L-Selenomethionine + Tetrahydropteroyltri-L-glutamate (R09365, EC 2.1.1.13). Catalysed by 5-methyltetrahydrofolate--homocysteine methyltransferase: metH (KUA50_005260).
L-Selenomethionine => Selenomethionyl-tRNA(Met). ATP + L-Selenomethionine + tRNA(Met) <=> AMP + Diphosphate + Selenomethionyl-tRNA(Met) (R04773, EC 6.1.1.10). Catalysed by methionyl-tRNA synthetase: metG (KUA50_010825).
Selenite => Hydrogen selenide. Hydrogen selenide + 3 NADP+ + 3 H2O <=> Selenite + 3 NADPH + 5 H+ (R03596, EC 1.8.1.9). Catalysed by thioredoxin reductase (NADPH): trxB (KUA50_004750).
Methylselenic acid => Methaneselenol. 2 NADPH + 2 H+ + Methylselenic acid <=> 2 NADP+ + 2 H2O + Methaneselenol (R09372, EC 1.8.1.9). Catalysed by thioredoxin reductase (NADPH): trxB.

This pathway is Selenocompound metabolism - Segatella hominis.
KEGG pathway shoi00450
Class: Metabolism > Metabolism of other amino acids
